A KEGG organism pathway
Organism: Solilutibacter oculi (Prokaryotes > Bacteria > other Gammaproteobacteria > Solilutibacter)
Derived from the reference map by orthology, which does not show that the pathway is active here.
Only part of this genome's gene assignments is listed here.

[Reaction sequence 1]
1. Palmitoyl-CoA => trans-Hexadec-2-enoyl-CoA. Palmitoyl-CoA + FAD <=> trans-Hexadec-2-enoyl-CoA + FADH2 (R01279, EC 1.3.99.-). Catalysed by acyl-CoA dehydrogenase: fadE (DCD74_00645).
2. trans-Hexadec-2-enoyl-CoA <=> (S)-3-Hydroxyhexadecanoyl-CoA. (S)-3-Hydroxyhexadecanoyl-CoA <=> trans-Hexadec-2-enoyl-CoA + H2O (R04738, EC 4.2.1.17). Catalysed by 3-hydroxyacyl-CoA dehydrogenase / enoyl-CoA hydratase / 3-hydroxybutyryl-CoA epimerase: DCD74_02915.
3. (S)-3-Hydroxyhexadecanoyl-CoA <=> 3-Oxopalmitoyl-CoA. (S)-3-Hydroxyhexadecanoyl-CoA + NAD+ <=> 3-Oxopalmitoyl-CoA + NADH + H+ (R04737, EC 1.1.1.35). Catalysed by 3-hydroxyacyl-CoA dehydrogenase / enoyl-CoA hydratase / 3-hydroxybutyryl-CoA epimerase: DCD74_02915; 3-hydroxyacyl-CoA dehydrogenase: DCD74_04350.
4. 3-Oxopalmitoyl-CoA <=> Tetradecanoyl-CoA + Acetyl-CoA. Tetradecanoyl-CoA + Acetyl-CoA <=> CoA + 3-Oxopalmitoyl-CoA (R03991, EC 2.3.1.16). Catalysed by acetyl-CoA acyltransferase: DCD74_04355.
5. Tetradecanoyl-CoA => trans-Tetradec-2-enoyl-CoA. Tetradecanoyl-CoA + FAD <=> trans-Tetradec-2-enoyl-CoA + FADH2 (R03990, EC 1.3.99.-). Catalysed by acyl-CoA dehydrogenase: fadE.
6. trans-Tetradec-2-enoyl-CoA <=> (S)-3-Hydroxytetradecanoyl-CoA. (S)-3-Hydroxytetradecanoyl-CoA <=> trans-Tetradec-2-enoyl-CoA + H2O (R04740, EC 4.2.1.17). Catalysed by 3-hydroxyacyl-CoA dehydrogenase / enoyl-CoA hydratase / 3-hydroxybutyryl-CoA epimerase: DCD74_02915.
7. (S)-3-Hydroxytetradecanoyl-CoA <=> 3-Oxotetradecanoyl-CoA. (S)-3-Hydroxytetradecanoyl-CoA + NAD+ <=> 3-Oxotetradecanoyl-CoA + NADH (R04739, EC 1.1.1.35). Catalysed by 3-hydroxyacyl-CoA dehydrogenase / enoyl-CoA hydratase / 3-hydroxybutyryl-CoA epimerase: DCD74_02915; 3-hydroxyacyl-CoA dehydrogenase: DCD74_04350.
8. 3-Oxotetradecanoyl-CoA <=> Lauroyl-CoA + Acetyl-CoA. Lauroyl-CoA + Acetyl-CoA <=> CoA + 3-Oxotetradecanoyl-CoA (R03858, EC 2.3.1.16). Catalysed by acetyl-CoA acyltransferase: DCD74_04355.
9. Lauroyl-CoA => 2-trans-Dodecenoyl-CoA. Lauroyl-CoA + FAD <=> 2-trans-Dodecenoyl-CoA + FADH2 (R03857, EC 1.3.99.-). Catalysed by acyl-CoA dehydrogenase: fadE.
10. 2-trans-Dodecenoyl-CoA <=> (S)-3-Hydroxydodecanoyl-CoA. (S)-3-Hydroxydodecanoyl-CoA <=> 2-trans-Dodecenoyl-CoA + H2O (R04170, EC 4.2.1.17). Catalysed by 3-hydroxyacyl-CoA dehydrogenase / enoyl-CoA hydratase / 3-hydroxybutyryl-CoA epimerase: DCD74_02915.
11. (S)-3-Hydroxydodecanoyl-CoA <=> 3-Oxododecanoyl-CoA. (S)-3-Hydroxydodecanoyl-CoA + NAD+ <=> 3-Oxododecanoyl-CoA + NADH + H+ (R04741, EC 1.1.1.35). Catalysed by 3-hydroxyacyl-CoA dehydrogenase / enoyl-CoA hydratase / 3-hydroxybutyryl-CoA epimerase: DCD74_02915; 3-hydroxyacyl-CoA dehydrogenase: DCD74_04350.
12. 3-Oxododecanoyl-CoA <=> Decanoyl-CoA + Acetyl-CoA. Decanoyl-CoA + Acetyl-CoA <=> CoA + 3-Oxododecanoyl-CoA (R04742, EC 2.3.1.16). Catalysed by acetyl-CoA acyltransferase: DCD74_04355.
13. Decanoyl-CoA => trans-Dec-2-enoyl-CoA. Decanoyl-CoA + FAD <=> trans-Dec-2-enoyl-CoA + FADH2 (R04754, EC 1.3.99.-). Catalysed by acyl-CoA dehydrogenase: fadE.
14. trans-Dec-2-enoyl-CoA <=> (S)-Hydroxydecanoyl-CoA. (S)-Hydroxydecanoyl-CoA <=> trans-Dec-2-enoyl-CoA + H2O (R04744, EC 4.2.1.17). Catalysed by 3-hydroxyacyl-CoA dehydrogenase / enoyl-CoA hydratase / 3-hydroxybutyryl-CoA epimerase: DCD74_02915.
15. (S)-Hydroxydecanoyl-CoA <=> 3-Oxodecanoyl-CoA. (S)-Hydroxydecanoyl-CoA + NAD+ <=> 3-Oxodecanoyl-CoA + NADH + H+ (R04743, EC 1.1.1.35). Catalysed by 3-hydroxyacyl-CoA dehydrogenase: DCD74_04350.
16. 3-Oxodecanoyl-CoA <=> Octanoyl-CoA + Acetyl-CoA. Octanoyl-CoA + Acetyl-CoA <=> CoA + 3-Oxodecanoyl-CoA (R03778, EC 2.3.1.16). Catalysed by acetyl-CoA acyltransferase: DCD74_04355.
17. Octanoyl-CoA => trans-Oct-2-enoyl-CoA. Octanoyl-CoA + FAD <=> trans-Oct-2-enoyl-CoA + FADH2 (R03777, EC 1.3.99.-). Catalysed by acyl-CoA dehydrogenase: fadE.
18. trans-Oct-2-enoyl-CoA <=> (S)-3-Hydroxyoctanoyl-CoA. (S)-3-Hydroxyoctanoyl-CoA <=> trans-Oct-2-enoyl-CoA + H2O (R04746, EC 4.2.1.17). Catalysed by 3-hydroxyacyl-CoA dehydrogenase / enoyl-CoA hydratase / 3-hydroxybutyryl-CoA epimerase: DCD74_02915.
19. (S)-3-Hydroxyoctanoyl-CoA <=> 3-Oxooctanoyl-CoA. (S)-3-Hydroxyoctanoyl-CoA + NAD+ <=> 3-Oxooctanoyl-CoA + NADH + H+ (R04745, EC 1.1.1.35). Catalysed by 3-hydroxyacyl-CoA dehydrogenase / enoyl-CoA hydratase / 3-hydroxybutyryl-CoA epimerase: DCD74_02915; 3-hydroxyacyl-CoA dehydrogenase: DCD74_04350.
20. 3-Oxooctanoyl-CoA <=> Hexanoyl-CoA + Acetyl-CoA. Hexanoyl-CoA + Acetyl-CoA <=> CoA + 3-Oxooctanoyl-CoA (R04747, EC 2.3.1.16). Catalysed by acetyl-CoA acyltransferase: DCD74_04355.
21. Hexanoyl-CoA => trans-Hex-2-enoyl-CoA. Hexanoyl-CoA + FAD <=> trans-Hex-2-enoyl-CoA + FADH2 (R04751, EC 1.3.99.-). Catalysed by acyl-CoA dehydrogenase: fadE.
22. trans-Hex-2-enoyl-CoA <=> (S)-Hydroxyhexanoyl-CoA. (S)-Hydroxyhexanoyl-CoA <=> trans-Hex-2-enoyl-CoA + H2O (R04749, EC 4.2.1.17). Catalysed by 3-hydroxyacyl-CoA dehydrogenase / enoyl-CoA hydratase / 3-hydroxybutyryl-CoA epimerase: DCD74_02915.
23. (S)-Hydroxyhexanoyl-CoA <=> 3-Oxohexanoyl-CoA. (S)-Hydroxyhexanoyl-CoA + NAD+ <=> 3-Oxohexanoyl-CoA + NADH + H+ (R04748, EC 1.1.1.35). Catalysed by 3-hydroxyacyl-CoA dehydrogenase / enoyl-CoA hydratase / 3-hydroxybutyryl-CoA epimerase: DCD74_02915; 3-hydroxyacyl-CoA dehydrogenase: DCD74_04350.
24. 3-Oxohexanoyl-CoA <=> Butanoyl-CoA + Acetyl-CoA. Acetyl-CoA + Butanoyl-CoA <=> CoA + 3-Oxohexanoyl-CoA (R01177, EC 2.3.1.16, 2.3.1.9). Catalysed by acetyl-CoA C-acetyltransferase: DCD74_05125, DCD74_09735; acetyl-CoA acyltransferase: DCD74_04355.
25. Butanoyl-CoA => Crotonoyl-CoA. Butanoyl-CoA + FAD <=> FADH2 + Crotonoyl-CoA (R01175, EC 1.3.99.-). Catalysed by acyl-CoA dehydrogenase: fadE.
26. Crotonoyl-CoA <=> (S)-3-Hydroxybutanoyl-CoA. (S)-3-Hydroxybutanoyl-CoA <=> Crotonoyl-CoA + H2O (R03026, EC 4.2.1.17). Catalysed by 3-hydroxyacyl-CoA dehydrogenase / enoyl-CoA hydratase / 3-hydroxybutyryl-CoA epimerase: DCD74_02915.
27. (S)-3-Hydroxybutanoyl-CoA <=> Acetoacetyl-CoA. (S)-3-Hydroxybutanoyl-CoA + NAD+ <=> Acetoacetyl-CoA + NADH + H+ (R01975, EC 1.1.1.35). Catalysed by 3-hydroxyacyl-CoA dehydrogenase / enoyl-CoA hydratase / 3-hydroxybutyryl-CoA epimerase: DCD74_02915; 3-hydroxyacyl-CoA dehydrogenase: DCD74_04350.
28. Acetoacetyl-CoA <=> Acetyl-CoA. 2 Acetyl-CoA <=> CoA + Acetoacetyl-CoA (R00238, EC 2.3.1.16, 2.3.1.9). Catalysed by acetyl-CoA C-acetyltransferase: DCD74_05125, DCD74_09735; acetyl-CoA acyltransferase: DCD74_04355.

[Further reactions]
  Hexadecanoic acid <=> Palmitoyl-CoA. ATP + Hexadecanoic acid + CoA <=> AMP + Palmitoyl-CoA + Diphosphate (R01280, EC 6.2.1.3). Catalysed by long-chain-fatty-acid---CoA ligase: DCD74_04130.
  (S)-3-Hydroxybutanoyl-CoA <=> (R)-3-Hydroxybutanoyl-CoA (R03276, EC 5.1.2.3). Catalysed by 3-hydroxyacyl-CoA dehydrogenase / enoyl-CoA hydratase / 3-hydroxybutyryl-CoA epimerase: DCD74_02915.
  Glutaryl-CoA => Crotonoyl-CoA. Glutaryl-CoA + FAD <=> FADH2 + Crotonoyl-CoA + CO2 (R02487, EC 1.3.8.6). Catalysed by glutaryl-CoA dehydrogenase: DCD74_04700.
  Primary alcohol <=> Aldehyde. Primary alcohol + NAD+ <=> Aldehyde + NADH + H+ (R00623, EC 1.1.1.1). Catalysed by S-(hydroxymethyl)glutathione dehydrogenase / alcohol dehydrogenase: DCD74_09170.

The pathway described above: Fatty acid degradation - Solilutibacter oculi
KEGG pathway lue00071
Class: Metabolism > Lipid metabolism

[Modules complete in this genome]
  beta-Oxidation, acyl-CoA synthesis (M00086)
  beta-Oxidation (M00087)
